Pathway: Fatty acid biosynthesis - Shewanella rhizosphaerae
KEGG pathway srhs00061
Organism: Shewanella rhizosphaerae (Prokaryotes > Bacteria > other Gammaproteobacteria > Shewanella)
Derived from the reference map by orthology, which does not show that the pathway is active here.
Class: Metabolism > Lipid metabolism

[Fatty acid biosynthesis, elongation (module M00083, complete in this genome)]
1) Acetyl-[acyl-carrier protein] + Malonyl-[acyl-carrier protein] => Acetoacetyl-[acp]. Acetyl-[acyl-carrier protein] + Malonyl-[acyl-carrier protein] <=> Acetoacetyl-[acp] + CO2 + Acyl-carrier protein (R04355, EC 2.3.1.179, 2.3.1.41). Catalysed by 3-oxoacyl-[acyl-carrier-protein] synthase I: fabB (K0I63_12500), K0I63_18210; 3-oxoacyl-[acyl-carrier-protein] synthase II: fabF (K0I63_08220), K0I63_18225.
2) Acetoacetyl-[acp] <=> (3R)-3-Hydroxybutanoyl-[acyl-carrier protein]. (3R)-3-Hydroxybutanoyl-[acyl-carrier protein] + NADP+ <=> Acetoacetyl-[acp] + NADPH + H+ (R04533, EC 1.1.1.100). Catalysed by 3-oxoacyl-[acyl-carrier protein] reductase: K0I63_06630, fabG (K0I63_08210), K0I63_08565, K0I63_18220.
3) (3R)-3-Hydroxybutanoyl-[acyl-carrier protein] <=> But-2-enoyl-[acyl-carrier protein]. (3R)-3-Hydroxybutanoyl-[acyl-carrier protein] <=> But-2-enoyl-[acyl-carrier protein] + H2O (R04428, EC 4.2.1.59). Catalysed by 3-hydroxyacyl-[acyl-carrier protein] dehydratase / trans-2-decenoyl-[acyl-carrier protein] isomerase: fabA (K0I63_09315); 3-hydroxyacyl-[acyl-carrier-protein] dehydratase: fabZ (K0I63_13580).
4) But-2-enoyl-[acyl-carrier protein] <=> Butyryl-[acp]. Butyryl-[acp] + NAD+ <=> But-2-enoyl-[acyl-carrier protein] + NADH + H+ (R04429, EC 1.3.1.9). Catalysed by enoyl-[acyl-carrier protein] reductase / trans-2-enoyl-CoA reductase (NAD+): K0I63_12965.
5) Butyryl-[acp] + Malonyl-[acyl-carrier protein] => 3-Oxohexanoyl-[acp]. Butyryl-[acp] + Malonyl-[acyl-carrier protein] <=> 3-Oxohexanoyl-[acp] + CO2 + Acyl-carrier protein (R04952, EC 2.3.1.179, 2.3.1.41). Catalysed by 3-oxoacyl-[acyl-carrier-protein] synthase I: fabB, K0I63_18210; 3-oxoacyl-[acyl-carrier-protein] synthase II: fabF, K0I63_18225.
6) 3-Oxohexanoyl-[acp] <=> (3R)-3-Hydroxyhexanoyl-[acyl-carrier protein]. (3R)-3-Hydroxyhexanoyl-[acyl-carrier protein] + NADP+ <=> 3-Oxohexanoyl-[acp] + NADPH + H+ (R04953, EC 1.1.1.100). Catalysed by 3-oxoacyl-[acyl-carrier protein] reductase: K0I63_06630, fabG, K0I63_08565, K0I63_18220.
7) (3R)-3-Hydroxyhexanoyl-[acyl-carrier protein] <=> trans-Hex-2-enoyl-[acp]. (3R)-3-Hydroxyhexanoyl-[acyl-carrier protein] <=> trans-Hex-2-enoyl-[acp] + H2O (R04954, EC 4.2.1.59). Catalysed by 3-hydroxyacyl-[acyl-carrier protein] dehydratase / trans-2-decenoyl-[acyl-carrier protein] isomerase: fabA; 3-hydroxyacyl-[acyl-carrier-protein] dehydratase: fabZ.
8) trans-Hex-2-enoyl-[acp] <=> Hexanoyl-[acp]. Hexanoyl-[acp] + NAD+ <=> trans-Hex-2-enoyl-[acp] + NADH + H+ (R04955, EC 1.3.1.9). Catalysed by enoyl-[acyl-carrier protein] reductase / trans-2-enoyl-CoA reductase (NAD+): K0I63_12965.
9) Hexanoyl-[acp] + Malonyl-[acyl-carrier protein] => 3-Oxooctanoyl-[acp]. Hexanoyl-[acp] + Malonyl-[acyl-carrier protein] <=> 3-Oxooctanoyl-[acp] + CO2 + Acyl-carrier protein (R04957, EC 2.3.1.179, 2.3.1.41). Catalysed by 3-oxoacyl-[acyl-carrier-protein] synthase I: fabB, K0I63_18210; 3-oxoacyl-[acyl-carrier-protein] synthase II: fabF, K0I63_18225.
10) 3-Oxooctanoyl-[acp] <=> (3R)-3-Hydroxyoctanoyl-[acyl-carrier protein]. (3R)-3-Hydroxyoctanoyl-[acyl-carrier protein] + NADP+ <=> 3-Oxooctanoyl-[acp] + NADPH + H+ (R04536, EC 1.1.1.100). Catalysed by 3-oxoacyl-[acyl-carrier protein] reductase: K0I63_06630, fabG, K0I63_08565, K0I63_18220.
11) (3R)-3-Hydroxyoctanoyl-[acyl-carrier protein] <=> trans-Oct-2-enoyl-[acp]. (3R)-3-Hydroxyoctanoyl-[acyl-carrier protein] <=> trans-Oct-2-enoyl-[acp] + H2O (R04537, EC 4.2.1.59). Catalysed by 3-hydroxyacyl-[acyl-carrier protein] dehydratase / trans-2-decenoyl-[acyl-carrier protein] isomerase: fabA; 3-hydroxyacyl-[acyl-carrier-protein] dehydratase: fabZ.
12) trans-Oct-2-enoyl-[acp] <=> Octanoyl-[acp]. Octanoyl-[acp] + NAD+ <=> trans-Oct-2-enoyl-[acp] + NADH + H+ (R04958, EC 1.3.1.9). Catalysed by enoyl-[acyl-carrier protein] reductase / trans-2-enoyl-CoA reductase (NAD+): K0I63_12965.
13) Octanoyl-[acp] + Malonyl-[acyl-carrier protein] => 3-Oxodecanoyl-[acp]. Octanoyl-[acp] + Malonyl-[acyl-carrier protein] <=> 3-Oxodecanoyl-[acp] + CO2 + Acyl-carrier protein (R04960, EC 2.3.1.179, 2.3.1.41). Catalysed by 3-oxoacyl-[acyl-carrier-protein] synthase I: fabB, K0I63_18210; 3-oxoacyl-[acyl-carrier-protein] synthase II: fabF, K0I63_18225.
14) 3-Oxodecanoyl-[acp] <=> (3R)-3-Hydroxydecanoyl-[acyl-carrier protein]. (3R)-3-Hydroxydecanoyl-[acyl-carrier protein] + NADP+ <=> 3-Oxodecanoyl-[acp] + NADPH (R04534, EC 1.1.1.100). Catalysed by 3-oxoacyl-[acyl-carrier protein] reductase: K0I63_06630, fabG, K0I63_08565, K0I63_18220.
15) (3R)-3-Hydroxydecanoyl-[acyl-carrier protein] <=> trans-Dec-2-enoyl-[acp]. (3R)-3-Hydroxydecanoyl-[acyl-carrier protein] <=> trans-Dec-2-enoyl-[acp] + H2O (R04535, EC 4.2.1.59). Catalysed by 3-hydroxyacyl-[acyl-carrier protein] dehydratase / trans-2-decenoyl-[acyl-carrier protein] isomerase: fabA; 3-hydroxyacyl-[acyl-carrier-protein] dehydratase: fabZ.
16) trans-Dec-2-enoyl-[acp] <=> Decanoyl-[acp]. Decanoyl-[acp] + NAD+ <=> trans-Dec-2-enoyl-[acp] + NADH + H+ (R04961, EC 1.3.1.9). Catalysed by enoyl-[acyl-carrier protein] reductase / trans-2-enoyl-CoA reductase (NAD+): K0I63_12965.
17) Decanoyl-[acp] + Malonyl-[acyl-carrier protein] => 3-Oxododecanoyl-[acp]. Decanoyl-[acp] + Malonyl-[acyl-carrier protein] <=> 3-Oxododecanoyl-[acp] + CO2 + Acyl-carrier protein (R04963, EC 2.3.1.179, 2.3.1.41). Catalysed by 3-oxoacyl-[acyl-carrier-protein] synthase I: fabB, K0I63_18210; 3-oxoacyl-[acyl-carrier-protein] synthase II: fabF, K0I63_18225.
18) 3-Oxododecanoyl-[acp] <=> (3R)-3-Hydroxydodecanoyl-[acyl-carrier protein]. (3R)-3-Hydroxydodecanoyl-[acyl-carrier protein] + NADP+ <=> 3-Oxododecanoyl-[acp] + NADPH + H+ (R04964, EC 1.1.1.100). Catalysed by 3-oxoacyl-[acyl-carrier protein] reductase: K0I63_06630, fabG, K0I63_08565, K0I63_18220.
19) (3R)-3-Hydroxydodecanoyl-[acyl-carrier protein] <=> trans-Dodec-2-enoyl-[acp]. (3R)-3-Hydroxydodecanoyl-[acyl-carrier protein] <=> trans-Dodec-2-enoyl-[acp] + H2O (R04965, EC 4.2.1.59). Catalysed by 3-hydroxyacyl-[acyl-carrier protein] dehydratase / trans-2-decenoyl-[acyl-carrier protein] isomerase: fabA; 3-hydroxyacyl-[acyl-carrier-protein] dehydratase: fabZ.
20) trans-Dodec-2-enoyl-[acp] <=> Dodecanoyl-[acyl-carrier protein]. Dodecanoyl-[acyl-carrier protein] + NAD+ <=> trans-Dodec-2-enoyl-[acp] + NADH + H+ (R04724, EC 1.3.1.9). Catalysed by enoyl-[acyl-carrier protein] reductase / trans-2-enoyl-CoA reductase (NAD+): K0I63_12965.
21) Dodecanoyl-[acyl-carrier protein] + Malonyl-[acyl-carrier protein] => 3-Oxotetradecanoyl-[acp]. Dodecanoyl-[acyl-carrier protein] + Malonyl-[acyl-carrier protein] <=> 3-Oxotetradecanoyl-[acp] + CO2 + Acyl-carrier protein (R04726, EC 2.3.1.179, 2.3.1.41). Catalysed by 3-oxoacyl-[acyl-carrier-protein] synthase I: fabB, K0I63_18210; 3-oxoacyl-[acyl-carrier-protein] synthase II: fabF, K0I63_18225.
22) 3-Oxotetradecanoyl-[acp] <=> (3R)-3-Hydroxytetradecanoyl-[acyl-carrier protein]. (3R)-3-Hydroxytetradecanoyl-[acyl-carrier protein] + NADP+ <=> 3-Oxotetradecanoyl-[acp] + NADPH + H+ (R04566, EC 1.1.1.100). Catalysed by 3-oxoacyl-[acyl-carrier protein] reductase: K0I63_06630, fabG, K0I63_08565, K0I63_18220.
23) (3R)-3-Hydroxytetradecanoyl-[acyl-carrier protein] <=> trans-Tetradec-2-enoyl-[acp]. (3R)-3-Hydroxytetradecanoyl-[acyl-carrier protein] <=> trans-Tetradec-2-enoyl-[acp] + H2O (R04568, EC 4.2.1.59). Catalysed by 3-hydroxyacyl-[acyl-carrier protein] dehydratase / trans-2-decenoyl-[acyl-carrier protein] isomerase: fabA; 3-hydroxyacyl-[acyl-carrier-protein] dehydratase: fabZ.
24) trans-Tetradec-2-enoyl-[acp] <=> Tetradecanoyl-[acp]. Tetradecanoyl-[acp] + NAD+ <=> trans-Tetradec-2-enoyl-[acp] + NADH + H+ (R04966, EC 1.3.1.9). Catalysed by enoyl-[acyl-carrier protein] reductase / trans-2-enoyl-CoA reductase (NAD+): K0I63_12965.
25) Tetradecanoyl-[acp] + Malonyl-[acyl-carrier protein] => 3-Oxohexadecanoyl-[acp]. Tetradecanoyl-[acp] + Malonyl-[acyl-carrier protein] <=> 3-Oxohexadecanoyl-[acp] + CO2 + Acyl-carrier protein (R04968, EC 2.3.1.179, 2.3.1.41). Catalysed by 3-oxoacyl-[acyl-carrier-protein] synthase I: fabB, K0I63_18210; 3-oxoacyl-[acyl-carrier-protein] synthase II: fabF, K0I63_18225.
26) 3-Oxohexadecanoyl-[acp] <=> (3R)-3-Hydroxypalmitoyl-[acyl-carrier protein]. (3R)-3-Hydroxypalmitoyl-[acyl-carrier protein] + NADP+ <=> 3-Oxohexadecanoyl-[acp] + NADPH + H+ (R04543, EC 1.1.1.100). Catalysed by 3-oxoacyl-[acyl-carrier protein] reductase: K0I63_06630, fabG, K0I63_08565, K0I63_18220.
27) (3R)-3-Hydroxypalmitoyl-[acyl-carrier protein] <=> trans-Hexadec-2-enoyl-[acp]. (3R)-3-Hydroxypalmitoyl-[acyl-carrier protein] <=> trans-Hexadec-2-enoyl-[acp] + H2O (R04544, EC 4.2.1.59). Catalysed by 3-hydroxyacyl-[acyl-carrier protein] dehydratase / trans-2-decenoyl-[acyl-carrier protein] isomerase: fabA; 3-hydroxyacyl-[acyl-carrier-protein] dehydratase: fabZ.
28) trans-Hexadec-2-enoyl-[acp] <=> Hexadecanoyl-[acp]. Hexadecanoyl-[acp] + NAD+ <=> trans-Hexadec-2-enoyl-[acp] + NADH + H+ (R04969, EC 1.3.1.9). Catalysed by enoyl-[acyl-carrier protein] reductase / trans-2-enoyl-CoA reductase (NAD+): K0I63_12965.

[Fatty acid biosynthesis, initiation (module M00082, partly present)]
1) Acetyl-CoA <=> Malonyl-CoA. ATP + Acetyl-CoA + HCO3- <=> ADP + Orthophosphate + Malonyl-CoA (R00742, EC 6.4.1.2). Catalysed by acetyl-CoA carboxylase, biotin carboxylase subunit: accC (K0I63_17375); acetyl-CoA carboxylase biotin carboxyl carrier protein: accB (K0I63_17370).
2) Malonyl-CoA => Malonyl-[acyl-carrier protein]. Malonyl-CoA + Acyl-carrier protein <=> CoA + Malonyl-[acyl-carrier protein] (R01626, EC 2.3.1.39). Catalysed by [acyl-carrier-protein] S-malonyltransferase: fabD (K0I63_08205).
3) From the substrate of step 1: Acetyl-CoA => Acetyl-[acyl-carrier protein]. Reaction R01624. No gene is listed for this step.
4) Acetyl-[acyl-carrier protein] + Malonyl-[acyl-carrier protein] => Acetoacetyl-[acp]. Reaction R04355 (fabB, K0I63_18210, fabF, K0I63_18225), as in step 1 of module M00083.
  Alternative to steps 3-4: Acetyl-CoA + Malonyl-[acyl-carrier protein] => Acetoacetyl-[acp]. Acetyl-CoA + Malonyl-[acyl-carrier protein] <=> Acetoacetyl-[acp] + CoA + CO2 (R10707, EC 2.3.1.180). Catalysed by 3-oxoacyl-[acyl-carrier-protein] synthase III: K0I63_06685, K0I63_06690, K0I63_08200, K0I63_12280.

[Further reactions]
  Hexadecanoic acid => Palmitoyl-CoA. ATP + Hexadecanoic acid + CoA <=> AMP + Palmitoyl-CoA + Diphosphate (R01280, EC 6.2.1.3). Catalysed by long-chain-fatty-acid---CoA ligase: fadD (K0I63_11340), K0I63_13510, K0I63_14830, K0I63_15970, K0I63_19560.
  Acyl-[acyl-carrier protein] + Malonyl-[acyl-carrier protein] => 3-Oxoacyl-[acyl-carrier protein]. Acyl-[acyl-carrier protein] + Malonyl-[acyl-carrier protein] <=> 3-Oxoacyl-[acyl-carrier protein] + CO2 + Acyl-carrier protein (R02768, EC 2.3.1.179, 2.3.1.41). Catalysed by 3-oxoacyl-[acyl-carrier-protein] synthase I: fabB, K0I63_18210; 3-oxoacyl-[acyl-carrier-protein] synthase II: fabF, K0I63_18225.
  3-Oxoacyl-[acyl-carrier protein] <=> (3R)-3-Hydroxyacyl-[acyl-carrier protein]. (3R)-3-Hydroxyacyl-[acyl-carrier protein] + NADP+ <=> 3-Oxoacyl-[acyl-carrier protein] + NADPH + H+ (R02767, EC 1.1.1.100). Catalysed by 3-oxoacyl-[acyl-carrier protein] reductase: K0I63_06630, fabG, K0I63_08565, K0I63_18220.
  (3R)-3-Hydroxyacyl-[acyl-carrier protein] <=> trans-2,3-Dehydroacyl-[acyl-carrier protein]. (3R)-3-Hydroxyacyl-[acyl-carrier protein] <=> trans-2,3-Dehydroacyl-[acyl-carrier protein] + H2O (R10208, EC 4.2.1.59). Catalysed by 3-hydroxyacyl-[acyl-carrier protein] dehydratase / trans-2-decenoyl-[acyl-carrier protein] isomerase: fabA; 3-hydroxyacyl-[acyl-carrier-protein] dehydratase: fabZ.
  trans-2,3-Dehydroacyl-[acyl-carrier protein] <=> Acyl-[acyl-carrier protein]. Acyl-[acyl-carrier protein] + NAD+ <=> trans-2,3-Dehydroacyl-[acyl-carrier protein] + NADH + H+ (R01403, EC 1.3.1.9). Catalysed by enoyl-[acyl-carrier protein] reductase / trans-2-enoyl-CoA reductase (NAD+): K0I63_12965.
  Hexadecanoyl-[acp] + Malonyl-[acyl-carrier protein] => 3-Oxostearoyl-[acp]. Hexadecanoyl-[acp] + Malonyl-[acyl-carrier protein] <=> 3-Oxostearoyl-[acp] + Acyl-carrier protein + CO2 (R07762, EC 2.3.1.179, 2.3.1.41). Catalysed by 3-oxoacyl-[acyl-carrier-protein] synthase I: fabB, K0I63_18210; 3-oxoacyl-[acyl-carrier-protein] synthase II: fabF, K0I63_18225.
  3-Oxostearoyl-[acp] <=> (3R)-3-Hydroxyoctadecanoyl-[acyl-carrier protein]. 3-Oxostearoyl-[acp] + NADPH + H+ <=> (3R)-3-Hydroxyoctadecanoyl-[acyl-carrier protein] + NADP+ (R07763, EC 1.1.1.100). Catalysed by 3-oxoacyl-[acyl-carrier protein] reductase: K0I63_06630, fabG, K0I63_08565, K0I63_18220.
  (3R)-3-Hydroxyoctadecanoyl-[acyl-carrier protein] <=> (2E)-Octadecenoyl-[acp]. (3R)-3-Hydroxyoctadecanoyl-[acyl-carrier protein] <=> (2E)-Octadecenoyl-[acp] + H2O (R07764, EC 2.3.1.-, 4.2.1.-). Catalysed by 3-hydroxyacyl-[acyl-carrier-protein] dehydratase: fabZ.
  trans-Dec-2-enoyl-[acp] <=> cis-Dec-3-enoyl-[acp] (R07639, EC 5.3.3.14). Catalysed by 3-hydroxyacyl-[acyl-carrier protein] dehydratase / trans-2-decenoyl-[acyl-carrier protein] isomerase: fabA.
  Long-chain fatty acid => Long-chain acyl-CoA. ATP + Long-chain fatty acid + CoA <=> AMP + Diphosphate + Long-chain acyl-CoA (R00390, EC 6.2.1.3). Catalysed by long-chain-fatty-acid---CoA ligase: fadD, K0I63_13510, K0I63_14830, K0I63_15970, K0I63_19560.

[Other genes on the map]
  K0I63_06655: acyl carrier protein [K02078]
  acpP (K0I63_08215): acyl carrier protein [K02078]
  K0I63_18150: acyl carrier protein [K02078]
  K0I63_18155: acyl carrier protein [K02078]

[Modules complete in this genome]
  beta-Oxidation, acyl-CoA synthesis (M00086)
  Fatty acid biosynthesis, elongation (M00083)
